Organism: Oryza alta
Source: MapMan bin assignment (PLAZA 5.0)

Ammonium transporter (6):
GWHGAZTO080091, GWHGAZTO019543, GWHGAZTO030415, GWHGAZTO071219, GWHGAZTO019547, GWHGAZTO071222

Ammonium transporter (15):
GWHGAZTO005794, GWHGAZTO005795, GWHGAZTO006183, GWHGAZTO013282, GWHGAZTO018972, GWHGAZTO027517, GWHGAZTO035296, GWHGAZTO058126, GWHGAZTO058128, GWHGAZTO058499, GWHGAZTO070599, GWHGAZTO070600, GWHGAZTO076583, GWHGAZTO077386, GWHGAZTO084222

MapMan bin: Solute transport > channels > AMT family
Identifier: 24.3.4
Parent bin: Solute transport > channels
Child terms with annotated genes: Solute transport > channels > AMT family > ammonium transporter (AMT1) (6); Solute transport > channels > AMT family > ammonium transporter (AMT2/3) (15)
